Pyrimidine salvage in Saccharophagus degradans 2-40

Genome GCF_000013665.1 (Gammaproteobacteria); 3 of 11 orthologous groups present.

- SsnA, Cytosine deaminase (COG0402; EC 3.5.4.1): SDE_RS11265 (WP_011468627.1, 446 aa)
- NrdB, Ribonucleotide reductase beta subunit (COG0208; EC 1.17.4.1): SDE_RS12865 (WP_011468936.1, 423 aa), SDE_RS18095 (WP_011469931.1, 368 aa)
- NrdA, Ribonucleotide reductase alpha subunit (COG0209; EC 1.17.4.1): SDE_RS12860 (WP_011468935.1, 969 aa)
Not found in this genome: Cdd (COG0295), Upp (COG0035), PyrR (COG2065), Udk (COG0572), DeoA (COG0213), Tdk (COG1435), Udp (COG2820), URH1 (COG1957)
